Lactococcus petauri L8

Carbohydrate-active enzymes of this genome, by CAZy family (locus or protein name [GenBank protein]).
Taxonomy ID: 1940789
Lineage: cellular organisms; Bacteria; Bacillati; Bacillota; Bacilli; Lactobacillales; Streptococcaceae; Lactococcus
Glycoside Hydrolases (GH) in 32 proteins; GlycosylTransferases (GT) in 26 proteins; Carbohydrate Esterases (CE) in 2 proteins; Auxiliary Activitys (AA) in 1 proteins; Carbohydrate-Binding Modules (CBM) in 4 proteins

GH1
  V7A36_01455 [WZL18082.1]
  V7A36_08775 [WZL17551.1]
  V7A36_01460 [WZL18083.1]
  V7A36_02870 (AscB) [WZL18352.1]
  V7A36_08780 [WZL17552.1]
  V7A36_05145 [WZL16916.1]
  V7A36_02415 [WZL18266.1]
GH13
  V7A36_02650 [WZL18311.1]
  V7A36_06780 [WZL17217.1]
  V7A36_06370 (TreC) [WZL17139.1]
  V7A36_07600 (fragment) [WZL17361.1]
GH18
  V7A36_05140 [WZL16915.1]
GH20
  V7A36_07850 (fragment) [WZL17406.1]
GH23
  V7A36_07990 [WZL17431.1]
GH25
  V7A36_03850 [WZL18539.1]
  V7A36_00640 [WZL17928.1]
GH32
  V7A36_01905 [WZL18165.1]
GH38
  V7A36_05130 [WZL16913.1]
  V7A36_04370 [WZL18641.1]
GH65
  V7A36_01555 [WZL18100.1]
  V7A36_01535 [WZL18096.1]
  V7A36_02655 [WZL18312.1]
GH73
  V7A36_05760 [WZL17027.1]
  V7A36_03860 [WZL18541.1]
  V7A36_08765 [WZL17549.1]
GH73+CBM50+CBM50
  V7A36_01700 [WZL18127.1]
GH125
  V7A36_05135 [WZL16914.1]
GH170
  V7A36_04845 [WZL18722.1]
  V7A36_02955 [WZL18368.1]
GHnc
  V7A36_04780 [WZL18709.1]
GT2
  V7A36_00600 [WZL17920.1]
  V7A36_00585 [WZL17917.1]
  V7A36_09970 [WZL17763.1]
  V7A36_08265 [WZL17475.1]
  V7A36_02755 [WZL18330.1]
  V7A36_00620 [WZL17924.1]
  V7A36_00545 [WZL17909.1]
  V7A36_03375 [WZL18447.1]
GT2+GT4
  V7A36_00570 [WZL17914.1]
GT4
  V7A36_00575 [WZL17915.1]
  V7A36_09675 [WZL17709.1]
  V7A36_05855 (GtfA) [WZL17045.1]
  V7A36_00540 [WZL17908.1]
  V7A36_09670 [WZL17708.1]
GT8
  V7A36_05850 (GtfB) [WZL17044.1]
GT28
  V7A36_02225 (MurG) [WZL18229.1]
GT51
  V7A36_00695 [WZL17937.1]
  V7A36_01290 [WZL18049.1]
  V7A36_01710 [WZL18129.1]
  V7A36_01490 [WZL18087.1]
GT113
  V7A36_05860 (fragment) [WZL17046.1]
GT119
  V7A36_03490 [WZL18468.1]
  V7A36_01850 [WZL18155.1]
GTnc
  V7A36_00595 [WZL17919.1]
  V7A36_00580 [WZL17916.1]
CE4
  V7A36_07870 [WZL18821.1]
CE9
  V7A36_03660 (NagA) [WZL18501.1]
AA10
  V7A36_05505 [WZL16981.1]
CBM34+GH13
  V7A36_02645 [WZL18310.1]
CBM48+GH13
  V7A36_09695 [WZL17713.1]
CBM50
  V7A36_06705 [WZL17203.1]